Organism: Rhizoctonia solani AG-1 IA. Proteins placed by automatic annotation (unreviewed entries).

Member: thymidylate synthase (EC 2.1.1.45). Genes: AG1IA_03249 (L8WXB2)
  dUMP + (6R)-5,10-methylene-5,6,7,8-tetrahydrofolate = 7,8-dihydrofolate + dTMP [RHEA:12104]

Pathway: dTTP biosynthesis (pyrimidine metabolism) in Rhizoctonia solani AG-1 IA.
